D-glycero-D-manno-heptose 7-phosphate biosynthesis in Pseudomonas meliae

Class: Carbohydrate biosynthesis. Proteins placed by automatic annotation (unreviewed entries).

Sub-pathway: D-glycero-alpha-D-manno-heptose 7-phosphate and D-glycero-beta-D-manno-heptose 7-phosphate from sedoheptulose 7-phosphate
Step 1 of 1: D-sedoheptulose-7-phosphate isomerase (EC 5.3.1.28). Genes: gmhA (ALO64_04338, A0A0P9ZDP7)
  2 D-sedoheptulose 7-phosphate = D-glycero-alpha-D-manno-heptose 7-phosphate + D-glycero-beta-D-manno-heptose 7-phosphate [RHEA:27489]
